# Protein homeostasis > ubiquitin-proteasome system > ubiquitin-fold protein conjugation

Organism: Oryza sativa Japonica Group
Source: MapMan bin assignment (MapMan store resource 541)

Protein homeostasis > ubiquitin-proteasome system > ubiquitin-fold protein conjugation > ubiquitin conjugation (ubiquitylation) (311):
LOC107275252, LOC107275312, LOC107276191, LOC107276525, LOC107276657, LOC107276747, LOC107276749, LOC107276761, LOC107276853, LOC107276943, LOC107277512, LOC107277525, LOC107277552, LOC107277709, LOC107277733, LOC107277787, LOC107277794, LOC107277883, LOC107277990, LOC107278261, LOC107278393, LOC107278685, LOC107280375, LOC112936149, LOC112936443,
LOC112937866, LOC4323873, LOC4323902, LOC4324061, LOC4324244, LOC4324295, LOC4324695, LOC4324796, LOC4324964, LOC4324990, LOC4325007, LOC4325026, LOC4325040, LOC4325138, LOC4325244, LOC4325441, LOC4325492, LOC4325570, LOC4325572, LOC4325756, LOC4326041, LOC4326322, LOC4326393, LOC4326477, LOC4327105,
LOC4327237, LOC4327386, LOC4327575, LOC4327774, LOC4327944, LOC4327967, LOC4327983, LOC4328179, LOC4328312, LOC4328390, LOC4328407, LOC4328521, LOC4328818, LOC4328856, LOC4328879, LOC4329066, LOC4329585, LOC4329616, LOC4329673, LOC4329685, LOC4329732, LOC4329759, LOC4330106, LOC4330296, LOC4330304,
LOC4330324, LOC4330352, LOC4330378, LOC4330383, LOC4330463, LOC4330595, LOC4330628, LOC4330653, LOC4330663, LOC4330698, LOC4330702, LOC4330793, LOC4330958, LOC4330972, LOC4330973, LOC4331167, LOC4331606, LOC4331632, LOC4331787, LOC4331809, LOC4331886, LOC4332028, LOC4332159, LOC4332164, LOC4332204,
LOC4332287, LOC4332368, LOC4332393, LOC4332407, LOC4332412, LOC4332529, LOC4332614, LOC4332701, LOC4332833, LOC4332849, LOC4333163, LOC4333494, LOC4333496, LOC4333500, LOC4333620, LOC4333676, LOC4333714, LOC4333728, LOC4333857, LOC4333892, LOC4334386, LOC4334547, LOC4334905, LOC4335112, LOC4335543,
LOC4335817, LOC4335822, LOC4335997, LOC4336079, LOC4336253, LOC4336483, LOC4336589, LOC4336703, LOC4336715, LOC4336757, LOC4336787, LOC4336814, LOC4336823, LOC4336837, LOC4336897, LOC4337080, LOC4337211, LOC4337456, LOC4337468, LOC4337553, LOC4337586, LOC4337598, LOC4337658, LOC4337764, LOC4337844,
LOC4337876, LOC4337973, LOC4337993, LOC4338181, LOC4338285, LOC4338515, LOC4338535, LOC4339013, LOC4339037, LOC4339072, LOC4339101, LOC4339152, LOC4339524, LOC4339530, LOC4339540, LOC4339622, LOC4339820, LOC4339830, LOC4339839, LOC4339966, LOC4339988, LOC4340173, LOC4340250, LOC4340317, LOC4340377,
LOC4340379, LOC4340502, LOC4340574, LOC4340585, LOC4340611, LOC4340648, LOC4340750, LOC4341049, LOC4341212, LOC4341217, LOC4341497, LOC4341740, LOC4341836, LOC4341860, LOC4341936, LOC4341939, LOC4342082, LOC4342488, LOC4342914, LOC4343110, LOC4343169, LOC4343224, LOC4343241, LOC4343316, LOC4344112,
LOC4344172, LOC4344184, LOC4344380, LOC4344480, LOC4344499, LOC4344608, LOC4344731, LOC4345102, LOC4345574, LOC4345666, LOC4345705, LOC4345732, LOC4345734, LOC4345870, LOC4345919, LOC4346180, LOC4346186, LOC4346240, LOC4346254, LOC4346522, LOC4346618, LOC4346652, LOC4346724, LOC4346894, LOC4346916,
LOC4346922, LOC4346948, LOC4347044, LOC4347076, LOC4347077, LOC4347078, LOC4347079, LOC4347144, LOC4347416, LOC4347544, LOC4347561, LOC4347629, LOC4347692, LOC4347741, LOC4347840, LOC4348266, LOC4348743, LOC4348755, LOC4348796, LOC4348952, LOC4349274, LOC4349420, LOC4349479, LOC4349557, LOC4350860,
LOC4350904, LOC4351343, LOC4351568, LOC4351974, LOC4352002, LOC4352108, LOC4352120, LOC4352424, LOC4352575, LOC4352699, LOC4352739, LOC4352863, LOC4352888, LOC4352894, LOC9266159, LOC9266295, LOC9266311, LOC9266419, LOC9266460, LOC9266473, LOC9266525, LOC9266655, LOC9266835, LOC9267512, LOC9267566,
LOC9268438, LOC9268476, LOC9268562, LOC9269132, LOC9269271, LOC9269391, LOC9269482, LOC9269562, LOC9269620, LOC9269942, LOC9270054, LOC9270242, LOC9270717, LOC9271312, LOC9272591, LOC_Os01g11480, LOC_Os01g11490, LOC_Os01g11500, LOC_Os01g45400, LOC_Os01g48280, LOC_Os02g35440, LOC_Os02g36330, LOC_Os02g46740, LOC_Os03g47949, LOC_Os04g34030,
LOC_Os04g50740, LOC_Os04g50760, LOC_Os04g58320, LOC_Os05g11860, LOC_Os05g42424, LOC_Os06g34880, LOC_Os07g08090, LOC_Os07g42900, LOC_Os10g03440, LOC_Os12g01520, LOC_Os12g40460

Protein homeostasis > ubiquitin-proteasome system > ubiquitin-fold protein conjugation > SUMO conjugation (sumoylation) (18):
LOC4343750, LOC_Os07g25890, LOC4340227, LOC107276773, LOC4336760, LOC4333925, LOC4349236, LOC4331446, LOC4350554, LOC107275467, LOC4343692, LOC107275614, LOC_Os07g38660, LOC4324360, LOC_Os07g38710, LOC4324359, LOC4337672, LOC4339616

Protein homeostasis > ubiquitin-proteasome system > ubiquitin-fold protein conjugation > RUB/NEDD8 conjugation (neddylation) (11):
LOC_Os01g45400 LOC4340586 LOC4347085 LOC4346713 LOC4341684 LOC4334591 LOC4325169 LOC4326152 LOC4345411 LOC4348232 LOC4330476

Protein homeostasis > ubiquitin-proteasome system > ubiquitin-fold protein conjugation > HUB conjugation (3):
LOC112936086, LOC4330046, LOC4349755

Protein homeostasis > ubiquitin-proteasome system > ubiquitin-fold protein conjugation > MUB conjugation (12):
LOC4327162, LOC4327450, LOC4327451, LOC4328114, LOC4328940, LOC4330742, LOC4333160, LOC4335685, LOC4337331, LOC4340533, LOC4341133, LOC4346639

Protein homeostasis > ubiquitin-proteasome system > ubiquitin-fold protein conjugation > UFM conjugation (5):
- LOC4324551 (ubiquitin-fold modifier 1-like)
- LOC4329438 (ubiquitin-like modifier-activating enzyme 5)
- LOC4342181 (DDRGK domain-containing protein 1-like)
- LOC4348269 (ubiquitin-fold modifier-conjugating enzyme 1-like)
- LOC9266232 (E3 UFM1-protein ligase 1 homolog)

Protein homeostasis > ubiquitin-proteasome system > ubiquitin-fold protein conjugation > URM conjugation (1):
- LOC4343175 (ubiquitin-related modifier 1 homolog)

Protein homeostasis > ubiquitin-proteasome system > ubiquitin-fold protein conjugation > Cullin-based ubiquitylation complexes (123):
- LOC4351279 (F-box/LRR-repeat protein 3)
- LOC107278210 (SKP1-like protein 13)
- LOC4338850 (F-box protein SKP2A)
- LOC4336338 (F-box protein At1g47056)
- LOC4343802 (EID1-like F-box protein 2)
- LOC4348048 (putative F-box protein At1g23770)
- LOC4347721 (SKP1-like protein 20)
- LOC9266102 (F-box protein At5g52880)
- LOC_Os03g43390
- LOC4346592 (SKP1-like protein 4)
- LOC4324608 (F-box protein At4g18380)
- LOC4345801 (F-box protein At1g10780)
- LOC4337820 (cullin-1-like)
- LOC107277138 (protein ABERRANT PANICLE ORGANIZATION 1)
- LOC4331536 (F-box/LRR-repeat protein 10)
- LOC4331327 (SKP1-like protein 21)
- LOC_Os08g34890
- LOC4331878 (protein ALTERED SEED GERMINATION 2)
- LOC136355971 (F-box protein FBW2-like)
- LOC4328423 (cullin-associated NEDD8-dissociated protein 1)
- LOC4348713 (SKP1-like protein 11)
- LOC4339280 (F-box protein At5g46170)
- LOC4327552 (F-box protein At2g26850)
- LOC9270098 (SKP1-like protein 1)
- LOC4342170 (BTB/POZ and MATH domain-containing protein 3)
- LOC4324993 (F-box protein SKP2A)
- LOC4349273 (uncharacterized LOC4349273)
- LOC107276987 (BTB/POZ and TAZ domain-containing protein 1)
- LOC4352473 (F-box/LRR-repeat protein 3)
- LOC4350241 (F-box protein SKIP16)
- LOC4342863 (BTB/POZ domain-containing protein At4g08455)
- LOC4346586 (SKP1-like protein 5)
- LOC4329720 (coleoptile phototropism protein 1-like)
- LOC4352719 (F-box/LRR-repeat protein 17)
- LOC107276398 (SKP1-like protein 11)
- LOC4343000 (SKP1-like protein 1)
- LOC4334354 (cullin-4)
- LOC4335872 (F-box protein 7)
- LOC9268106 (EID1-like F-box protein 3)
- LOC9270453 (F-box/LRR-repeat protein 3)
- LOC_Os08g28780
- LOC_Os02g01160
- LOC4347086 (BTB/POZ domain-containing protein NPY1)
- LOC107275366 (SKP1-like protein 5)
- LOC4333431 (BTB/POZ domain-containing protein NPY3)
- LOC4344771 (cullin-3A)
- LOC4343597 (F-box protein At4g05010)
- LOC4345923 (BTB/POZ domain-containing protein At1g55760)
- LOC_Os06g50880
- LOC9271000 (BTB/POZ domain-containing protein At3g19850)
- LOC4339908 (SKP1-like protein 5)
- LOC4327364 (F-box protein At4g18380)
- LOC4337940 (uncharacterized LOC4337940)
- LOC107275970 (SKP1-like protein 5)
- LOC4337336 (F-box/kelch-repeat protein At5g15710)
- LOC4345135 (F-box protein SKIP1)
- LOC9267087 (transcription factor bHLH74)
- LOC107277129 (SKP1-like protein 5)
- LOC4326912 (F-box protein At2g32560)
- LOC136353595 (uncharacterized LOC136353595)
- LOC4339663 (protein SUPPRESSOR OF PHYA-105 1)
- LOC4325736 (cullin-1)
- LOC107275529 (SKP1-like protein 5)
- LOC_Os08g34860
- LOC4334388 (BTB/POZ and MATH domain-containing protein 5)
- LOC4343707 (constitutive photomorphogenesis protein 10)
- LOC4328935 (F-box/kelch-repeat protein At3g61590)
- LOC107275462 (SKP1-like protein 5)
- DBB1 (DNA damage-binding protein 1-like)
- LOC4343963 (SKP1-like protein 11)
- LOC4347246 (F-box protein At1g10780)
- LOC107277355 (SKP1-like protein 11)
- LOC4331993 (BTB/POZ domain-containing protein NPY4)
- LOC4336193 (BTB/POZ and TAZ domain-containing protein 1)
- LOC4341137 (BTB/POZ domain-containing protein POB1)
- LOC4344139 (BTB/POZ and MATH domain-containing protein 1)
- LOC4350244 (F-box protein SKIP16)
- LOC4327532 (EID1-like F-box protein 3)
- LOC4349583 (BTB/POZ domain-containing protein At3g56230)
- LOC4332677 (F-box protein At5g46170)
- LOC4342027 (F-box protein SKIP31)
- LOC4331999 (BTB/POZ domain-containing protein SR1IP1)
- LOC4324958 (BTB/POZ and TAZ domain-containing protein 3)
- LOC4328938 (BTB/POZ domain-containing protein POB1)
- LOC_Os02g17210
- LOC4333162 (EID1-like F-box protein 2)
- LOC107275430 (SKP1-like protein 1A)
- LOC4337175 (cullin-3B)
- LOC4345943 (F-box protein At-B)
- LOC4344994 (F-box/kelch-repeat protein At1g51550)
- LOC4339164 (F-box protein At4g18380)
- LOC107278737 (SKP1-like protein 4)
- LOC112936659 (uncharacterized LOC112936659)
- LOC4344432 (BTB/POZ domain-containing protein At1g21780)
- LOC4325735 (cullin-1-like)
- LOC4327169 (F-box/kelch-repeat protein At3g61590)
- LOC4330868 (E3 ubiquitin-protein ligase COP1)
- LOC4351297 (BTB/POZ domain-containing protein At1g01640)
- LOC4342491 (BTB/POZ and MATH domain-containing protein 4)
- LOC4325064 (F-box/LRR-repeat protein At1g67190)
- LOC4330476 (uncharacterized LOC4330476)
- LOC4332480 (uncharacterized LOC4332480)
- LOC4330783 (F-box protein FBW2)
- LOC4340510 (F-box protein FBW2)
- LOC4348714 (F-box protein At4g35930)
- LOC4348832 (uncharacterized LOC4348832)
- LOC_Os07g43270
- LOC4326296 (light-mediated development protein DET1)
- LOC4324017 (BTB/POZ domain-containing protein FBL11)
- LOC4333817 (F-box protein At1g55000)
- LOC4343962 (SKP1-like protein 14)
- LOC4324985 (BTB/POZ and TAZ domain-containing protein 2)
- LOC107275506 (SKP1-like protein 5)
- LOC4352652 (BTB/POZ domain-containing protein NPY4)
- LOC4333142 (F-box protein At5g39250)
- LOC4340241 (F-box protein At5g67140)
- LOC4330720 (cullin-3A)
- LOC4345419 (SKP1-like protein 5)
- LOC4328063 (F-box/kelch-repeat protein SKIP4)
- LOC4326152 (RING-box protein 1a)
- LOC_Os06g02350
- LOC4340329 (BTB/POZ domain-containing protein NPY1)
- LOC4344171 (F-box protein SKIP5)

Identifier: 19.2.2
Parent bin: Protein homeostasis > ubiquitin-proteasome system
Child terms with annotated genes: Protein homeostasis > ubiquitin-proteasome system > ubiquitin-fold protein conjugation > ubiquitin conjugation (ubiquitylation) (311); Protein homeostasis > ubiquitin-proteasome system > ubiquitin-fold protein conjugation > SUMO conjugation (sumoylation) (18); Protein homeostasis > ubiquitin-proteasome system > ubiquitin-fold protein conjugation > RUB/NEDD8 conjugation (neddylation) (11); Protein homeostasis > ubiquitin-proteasome system > ubiquitin-fold protein conjugation > HUB conjugation (3); Protein homeostasis > ubiquitin-proteasome system > ubiquitin-fold protein conjugation > MUB conjugation (12); Protein homeostasis > ubiquitin-proteasome system > ubiquitin-fold protein conjugation > UFM conjugation (5); Protein homeostasis > ubiquitin-proteasome system > ubiquitin-fold protein conjugation > URM conjugation (1); Protein homeostasis > ubiquitin-proteasome system > ubiquitin-fold protein conjugation > Cullin-based ubiquitylation complexes (123)
